Organism: Lupinus albus
Source: MapMan bin assignment (PLAZA 5.0)

Cyclin-dependent regulation (140):
Lalb_Chr01g0003691, Lalb_Chr01g0004631, Lalb_Chr01g0004641, Lalb_Chr01g0008261, Lalb_Chr01g0008271, Lalb_Chr01g0012561, Lalb_Chr01g0020151, Lalb_Chr01g0021471, Lalb_Chr01g0021671, Lalb_Chr01g0022191, Lalb_Chr01g0022331, Lalb_Chr02g0145361, Lalb_Chr02g0150761, Lalb_Chr02g0151151, Lalb_Chr02g0155631, Lalb_Chr02g0160501, Lalb_Chr03g0026661, Lalb_Chr03g0027731, Lalb_Chr03g0027791, Lalb_Chr03g0029081, Lalb_Chr03g0031731, Lalb_Chr03g0031871, Lalb_Chr03g0033701, Lalb_Chr03g0036331, Lalb_Chr03g0040601,
Lalb_Chr03g0041751, Lalb_Chr03g0042351, Lalb_Chr04g0247411, Lalb_Chr04g0247651, Lalb_Chr04g0249321, Lalb_Chr04g0252971, Lalb_Chr04g0262591, Lalb_Chr04g0264601, Lalb_Chr05g0210901, Lalb_Chr05g0211901, Lalb_Chr05g0213341, Lalb_Chr05g0213431, Lalb_Chr05g0213671, Lalb_Chr05g0216481, Lalb_Chr05g0216591, Lalb_Chr05g0217191, Lalb_Chr05g0219101, Lalb_Chr05g0223001, Lalb_Chr05g0226311, Lalb_Chr05g0228391, Lalb_Chr05g0228471, Lalb_Chr06g0165041, Lalb_Chr06g0165511, Lalb_Chr06g0170051, Lalb_Chr06g0175741,
Lalb_Chr07g0180761, Lalb_Chr07g0183281, Lalb_Chr07g0187341, Lalb_Chr07g0189151, Lalb_Chr08g0238011, Lalb_Chr08g0241201, Lalb_Chr08g0241211, Lalb_Chr08g0242391, Lalb_Chr08g0243821, Lalb_Chr08g0245431, Lalb_Chr09g0319741, Lalb_Chr09g0321281, Lalb_Chr09g0323111, Lalb_Chr09g0323281, Lalb_Chr09g0326151, Lalb_Chr09g0326491, Lalb_Chr09g0328901, Lalb_Chr09g0333881, Lalb_Chr09g0334061, Lalb_Chr09g0334821, Lalb_Chr10g0094861, Lalb_Chr10g0095581, Lalb_Chr10g0101501, Lalb_Chr10g0106011, Lalb_Chr10g0106101,
Lalb_Chr11g0062701, Lalb_Chr11g0062771, Lalb_Chr11g0063951, Lalb_Chr11g0065101, Lalb_Chr11g0066101, Lalb_Chr11g0068711, Lalb_Chr12g0199701, Lalb_Chr12g0207831, Lalb_Chr12g0208681, Lalb_Chr12g0210711, Lalb_Chr13g0290321, Lalb_Chr13g0294181, Lalb_Chr13g0297391, Lalb_Chr13g0299811, Lalb_Chr14g0365621, Lalb_Chr14g0366521, Lalb_Chr14g0368221, Lalb_Chr14g0368441, Lalb_Chr14g0370801, Lalb_Chr14g0375161, Lalb_Chr15g0082551, Lalb_Chr15g0088661, Lalb_Chr16g0377251, Lalb_Chr16g0378471, Lalb_Chr16g0378701,
Lalb_Chr16g0378831, Lalb_Chr16g0381791, Lalb_Chr16g0382471, Lalb_Chr16g0384631, Lalb_Chr16g0388801, Lalb_Chr16g0391521, Lalb_Chr16g0392151, Lalb_Chr17g0347661, Lalb_Chr17g0349061, Lalb_Chr18g0050501, Lalb_Chr18g0057791, Lalb_Chr18g0058351, Lalb_Chr18g0060011, Lalb_Chr19g0125891, Lalb_Chr19g0127451, Lalb_Chr19g0129331, Lalb_Chr19g0133191, Lalb_Chr19g0136841, Lalb_Chr19g0136871, Lalb_Chr20g0108171, Lalb_Chr20g0108631, Lalb_Chr20g0110061, Lalb_Chr20g0110801, Lalb_Chr20g0120271, Lalb_Chr20g0122431,
Lalb_Chr21g0308421, Lalb_Chr21g0310821, Lalb_Chr21g0312561, Lalb_Chr22g0351131, Lalb_Chr22g0353311, Lalb_Chr22g0356271, Lalb_Chr22g0361611, Lalb_Chr23g0267291, Lalb_Chr23g0267361, Lalb_Chr23g0267491, Lalb_Chr23g0270101, Lalb_Chr24g0393081, Lalb_Chr24g0397421, Lalb_Chr24g0398001, Lalb_Chr24g0399471

Regulation (31):
Lalb_Chr01g0000931, Lalb_Chr01g0004971, Lalb_Chr01g0017891, Lalb_Chr02g0142411, Lalb_Chr03g0028341, Lalb_Chr03g0032201, Lalb_Chr05g0222991, Lalb_Chr06g0165591, Lalb_Chr06g0167641, Lalb_Chr07g0177631, Lalb_Chr07g0182511, Lalb_Chr08g0243181, Lalb_Chr08g0246151, Lalb_Chr08g0246851, Lalb_Chr09g0320211, Lalb_Chr11g0061231, Lalb_Chr12g0201331, Lalb_Chr12g0201341, Lalb_Chr13g0297981, Lalb_Chr14g0371611, Lalb_Chr15g0077241, Lalb_Chr16g0388091, Lalb_Chr18g0047231, Lalb_Chr19g0132941, Lalb_Chr19g0136301,
Lalb_Chr19g0136311, Lalb_Chr19g0139961, Lalb_Chr21g0306291, Lalb_Chr22g0351281, Lalb_Chr24g0397521, Lalb_Chr25g0288081

MapMan bin: Cell cycle organisation > cell cycle control
Identifier: 13.1
Parent bin: Cell cycle organisation
Child terms with annotated genes: Cell cycle organisation > cell cycle control > cyclin-dependent regulation (140); Cell cycle organisation > cell cycle control > regulation (31)
